Organism: Brevibacillus antibioticus. Proteins placed by automatic annotation (unreviewed entries).

Sub-pathway: S-adenosyl-L-methionine from L-methionine
Step 1 of 1: methionine adenosyltransferase (EC 2.5.1.6). Genes: metK (E8L90_25980, A0A4U2YCW2)
  L-methionine + ATP + H2O = S-adenosyl-L-methionine + phosphate + diphosphate [RHEA:21080]

Pathway: S-adenosyl-L-methionine biosynthesis (amino-acid biosynthesis) in Brevibacillus antibioticus.
